Lipoprotein biosynthesis (diacylglyceryl transfer) in Dendronalium phyllosphericum CENA369

Class: Protein modification. Proteins placed by automatic annotation (unreviewed entries).

Member: phosphatidylglycerol--prolipoprotein diacylglyceryl transferase (EC 2.5.1.145). Genes: lgt (I8752_19825, A0A8J7IDC9)
  L-cysteinyl-[prolipoprotein] + a 1,2-diacyl-sn-glycero-3-phospho-(1'-sn-glycerol) = an S-1,2-diacyl-sn-glyceryl-L-cysteinyl-[prolipoprotein] + sn-glycerol 1-phosphate + H(+) [RHEA:56712]
